IMP biosynthesis via de novo pathway in Domibacillus aminovorans

Class: Purine metabolism. Proteins placed by automatic annotation (unreviewed entries).

Sub-pathway: IMP from 5-formamido-1-(5-phospho-D-ribosyl)imidazole-4-carboxamide
Step 1 of 1: IMP cyclohydrolase (EC 3.5.4.10); phosphoribosylaminoimidazolecarboxamide formyltransferase (EC 2.1.2.3). Genes: purH (AWH49_09735, A0A177LA27)
  IMP + H2O = 5-formamido-1-(5-phospho-D-ribosyl)imidazole-4-carboxamide [RHEA:18445]
  (6R)-10-formyltetrahydrofolate + 5-amino-1-(5-phospho-beta-D-ribosyl)imidazole-4-carboxamide = 5-formamido-1-(5-phospho-D-ribosyl)imidazole-4-carboxamide + (6S)-5,6,7,8-tetrahydrofolate [RHEA:22192]

Sub-pathway: N(1)-(5-phospho-D-ribosyl)glycinamide from 5-phospho-alpha-D-ribose 1-diphosphate
Step 1 of 2: amidophosphoribosyltransferase (EC 2.4.2.14). Genes: purF (AWH49_09720, A0A177L9U4)
  5-phospho-beta-D-ribosylamine + L-glutamate + diphosphate = 5-phospho-alpha-D-ribose 1-diphosphate + L-glutamine + H2O [RHEA:14905]
Step 2 of 2: phosphoribosylamine--glycine ligase (EC 6.3.4.13). Genes: purD (AWH49_09740, A0A177KK45)
  5-phospho-beta-D-ribosylamine + glycine + ATP = N(1)-(5-phospho-beta-D-ribosyl)glycinamide + ADP + phosphate + H(+) [RHEA:17453]

Sub-pathway: N(2)-formyl-N(1)-(5-phospho-D-ribosyl)glycinamide from N(1)-(5-phospho-D-ribosyl)glycinamide (10-formyl THF route)
Step 1 of 1: phosphoribosylglycinamide formyltransferase 1 (EC 2.1.2.2). Genes: purN (AWH49_09730, A0A177LAZ4)
  N(1)-(5-phospho-beta-D-ribosyl)glycinamide + (6R)-10-formyltetrahydrofolate = N(2)-formyl-N(1)-(5-phospho-beta-D-ribosyl)glycinamide + (6S)-5,6,7,8-tetrahydrofolate + H(+) [RHEA:15053]

Sub-pathway: N(2)-formyl-N(1)-(5-phospho-D-ribosyl)glycinamide from N(1)-(5-phospho-D-ribosyl)glycinamide (formate route)
Step 1 of 1: phosphoribosylglycinamide formyltransferase 2 (EC 6.3.1.21). Genes: purT (AWH49_16460, A0A177L583)
  N(1)-(5-phospho-beta-D-ribosyl)glycinamide + formate + ATP = N(2)-formyl-N(1)-(5-phospho-beta-D-ribosyl)glycinamide + ADP + phosphate + H(+) [RHEA:24829]

Sub-pathway: 5-amino-1-(5-phospho-D-ribosyl)imidazole from N(2)-formyl-N(1)-(5-phospho-D-ribosyl)glycinamide
Step 1 of 2: phosphoribosylformylglycinamidine synthase (EC 6.3.5.3). Genes: purS (AWH49_09705, A0A177KIP3), purL (AWH49_09715, A0A177L9M0)
  N(2)-formyl-N(1)-(5-phospho-beta-D-ribosyl)glycinamide + L-glutamine + ATP + H2O = 2-formamido-N(1)-(5-O-phospho-beta-D-ribosyl)acetamidine + L-glutamate + ADP + phosphate + H(+) [RHEA:17129]
Step 1 of 2: phosphoribosylformylglycinamidine synthase (EC 6.3.5.3); glutaminase (EC 3.5.1.2). Genes: purQ (AWH49_09710, A0A177L9K5)
  N(2)-formyl-N(1)-(5-phospho-beta-D-ribosyl)glycinamide + L-glutamine + ATP + H2O = 2-formamido-N(1)-(5-O-phospho-beta-D-ribosyl)acetamidine + L-glutamate + ADP + phosphate + H(+) [RHEA:17129]
  L-glutamine + H2O = L-glutamate + NH4(+) [RHEA:15889]
Step 2 of 2: phosphoribosylformylglycinamidine cyclo-ligase (EC 6.3.3.1). Genes: purM (AWH49_09725, A0A177LCX0)
  2-formamido-N(1)-(5-O-phospho-beta-D-ribosyl)acetamidine + ATP = 5-amino-1-(5-phospho-beta-D-ribosyl)imidazole + ADP + phosphate + H(+) [RHEA:23032]

Sub-pathway: 5-amino-1-(5-phospho-D-ribosyl)imidazole-4-carboxylate from 5-amino-1-(5-phospho-D-ribosyl)imidazole (N5-CAIR route)
Step 1 of 2: 5-(carboxyamino)imidazole ribonucleotide synthase (EC 6.3.4.18). Genes: purK (AWH49_09690, A0A177LB90)
  5-amino-1-(5-phospho-beta-D-ribosyl)imidazole + hydrogencarbonate + ATP = 5-carboxyamino-1-(5-phospho-D-ribosyl)imidazole + ADP + phosphate + 2 H(+) [RHEA:19317]
Step 2 of 2: 5-(carboxyamino)imidazole ribonucleotide mutase (EC 5.4.99.18). Genes: purE (AWH49_09685, A0A177LAE1)
  5-carboxyamino-1-(5-phospho-D-ribosyl)imidazole + H(+) = 5-amino-1-(5-phospho-D-ribosyl)imidazole-4-carboxylate [RHEA:13193]

Sub-pathway: 5-amino-1-(5-phospho-D-ribosyl)imidazole-4-carboxamide from 5-amino-1-(5-phospho-D-ribosyl)imidazole-4-carboxylate
Step 1 of 2: phosphoribosylaminoimidazolesuccinocarboxamide synthase (EC 6.3.2.6). Genes: purC (AWH49_09970, A0A177LAS6), purC (AWH49_09700, A0A177LAX5)
  5-amino-1-(5-phospho-D-ribosyl)imidazole-4-carboxylate + L-aspartate + ATP = (2S)-2-[5-amino-1-(5-phospho-beta-D-ribosyl)imidazole-4-carboxamido]succinate + ADP + phosphate + 2 H(+) [RHEA:22628]
Step 2 of 2: adenylosuccinate lyase (EC 4.3.2.2). Genes: AWH49_09695 (A0A177KJH5)
  (2S)-2-[5-amino-1-(5-phospho-beta-D-ribosyl)imidazole-4-carboxamido]succinate = 5-amino-1-(5-phospho-beta-D-ribosyl)imidazole-4-carboxamide + fumarate [RHEA:23920]
  N(6)-(1,2-dicarboxyethyl)-AMP = fumarate + AMP [RHEA:16853]

Sub-pathway: formate from 10-formyl-5,6,7,8-tetrahydrofolate
Step 1 of 1: formyltetrahydrofolate deformylase (EC 3.5.1.10). Genes: purU (AWH49_03955, A0A177L075)
  (6R)-10-formyltetrahydrofolate + H2O = (6S)-5,6,7,8-tetrahydrofolate + formate + H(+) [RHEA:19833]
